EMBL GEMs Methylotenera mobilis JLW8: Cell Envelope Biosynthesis
Organism: Methylotenera mobilis JLW8
105 reactions and 42 genes.
The model file names no subsystems; reactions are grouped by the subsystem or pathway that their identifiers have in BiGG, VMH, KEGG or MetaCyc, so a group may be only a fragment of its pathway.

reaction | equation | compartment | EC | gene rule | PMID
3OAR40: 3-oxoacyl-[acyl-carrier-protein] reductase (n-C4:0) | Acetoacetyl-ACP + H+ + NADPH <=> (3R)-3-Hydroxyacyl-[acyl-carrier protein] + NADP+ | cytosol | 1.1.1.100 | WP_012777457.1 or WP_012777658.1 or WP_015832084.1 or WP_015832256.1 | -
3HAD40: 3-hydroxyacyl-[acyl-carrier-protein] dehydratase (n-C4:0) | (3R)-3-Hydroxyacyl-[acyl-carrier protein] => But-2-enoyl-[acyl-carrier protein] + H2O | cytosol | 4.2.1.58 | WP_015832098.1 or WP_015832479.1 | -
EAR40x: Enoyl-[acyl-carrier-protein] reductase (NADH) (n-C4:0) | But-2-enoyl-[acyl-carrier protein] + H+ + NADH => Butyryl-ACP (n-C4:0ACP) + NAD+ | cytosol | 2.3.1.- | WP_015832253.1 | -
3OAS60: 3-oxoacyl-[acyl-carrier-protein] synthase (n-C6:0) | Butyryl-ACP (n-C4:0ACP) + H+ + Malonyl-[acyl-carrier protein] => 3-Oxohexanoyl-[acyl-carrier protein] + Acyl carrier protein + CO2 | cytosol | 2.3.1.86 | WP_015832082.1 or WP_015832478.1 | -
3OAR60: 3-oxoacyl-[acyl-carrier-protein] reductase (n-C6:0) | 3-Oxohexanoyl-[acyl-carrier protein] + H+ + NADPH <=> (R)-3-Hydroxyhexanoyl-[acyl-carrier protein] + NADP+ | cytosol | 2.3.1.86 | WP_012777457.1 or WP_012777658.1 or WP_015832084.1 or WP_015832256.1 | -
3HAD60: 3-hydroxyacyl-[acyl-carrier-protein] dehydratase (n-C6:0) | (R)-3-Hydroxyhexanoyl-[acyl-carrier protein] => H2O + Trans-Hex-2-enoyl-[acyl-carrier protein] | cytosol | 4.2.1.59 | WP_015832098.1 or WP_015832479.1 | -
EAR60x: Enoyl-[acyl-carrier-protein] reductase (NADH) (n-C6:0) | H+ + NADH + Trans-Hex-2-enoyl-[acyl-carrier protein] => Hexanoyl-ACP (n-C6:0ACP) + NAD+ | cytosol | 2.3.1.- | WP_015832253.1 | -
3OAS80: 3-oxoacyl-[acyl-carrier-protein] synthase (n-C8:0) | H+ + Hexanoyl-ACP (n-C6:0ACP) + Malonyl-[acyl-carrier protein] => 3-Oxooctanoyl-[acyl-carrier protein] + Acyl carrier protein + CO2 | cytosol | 2.3.1.86 | WP_015832082.1 or WP_015832478.1 | -
3OAR80: 3-oxoacyl-[acyl-carrier-protein] reductase (n-C8:0) | 3-Oxooctanoyl-[acyl-carrier protein] + H+ + NADPH <=> (R)-3-Hydroxyoctanoyl-[acyl-carrier protein] + NADP+ | cytosol | 2.3.1.86 | WP_012777457.1 or WP_012777658.1 or WP_015832084.1 or WP_015832256.1 | -
3HAD80: 3-hydroxyacyl-[acyl-carrier-protein] dehydratase (n-C8:0) | (R)-3-Hydroxyoctanoyl-[acyl-carrier protein] => H2O + Trans-Oct-2-enoyl-[acyl-carrier protein] | cytosol | 4.2.1.59 | WP_015832098.1 or WP_015832479.1 | -
EAR80x: Enoyl-[acyl-carrier-protein] reductase (NADH) (n-C8:0) | H+ + NADH + Trans-Oct-2-enoyl-[acyl-carrier protein] => NAD+ + Octanoyl-ACP (n-C8:0ACP) | cytosol | 2.3.1.- | WP_015832253.1 | -
3OAS100: 3-oxoacyl-[acyl-carrier-protein] synthase (n-C10:0) | H+ + Malonyl-[acyl-carrier protein] + Octanoyl-ACP (n-C8:0ACP) => 3-Oxodecanoyl-[acyl-carrier protein] + Acyl carrier protein + CO2 | cytosol | 2.3.1.86 | WP_015832082.1 or WP_015832478.1 | -
3OAR100: 3-oxoacyl-[acyl-carrier-protein] reductase (n-C10:0) | 3-Oxodecanoyl-[acyl-carrier protein] + H+ + NADPH <=> (R)-3-Hydroxydecanoyl-[acyl-carrier protein] + NADP+ | cytosol | 2.3.1.86 | WP_012777457.1 or WP_012777658.1 or WP_015832084.1 or WP_015832256.1 | -
3HAD100: 3-hydroxyacyl-[acyl-carrier-protein] dehydratase (n-C10:0) | (R)-3-Hydroxydecanoyl-[acyl-carrier protein] => H2O + Trans-Dec-2-enoyl-[acyl-carrier protein] | cytosol | 4.2.1.59 | WP_015832098.1 or WP_015832479.1 | -
EAR100x: Enoyl-[acyl-carrier-protein] reductase (NADH) (n-C10:0) | H+ + NADH + Trans-Dec-2-enoyl-[acyl-carrier protein] => Decanoyl-ACP (n-C10:0ACP) + NAD+ | cytosol | 2.3.1.- | WP_015832253.1 | -
3OAS120: 3-oxoacyl-[acyl-carrier-protein] synthase (n-C12:0) | Decanoyl-ACP (n-C10:0ACP) + H+ + Malonyl-[acyl-carrier protein] => 3-Oxododecanoyl-[acyl-carrier protein] + Acyl carrier protein + CO2 | cytosol | 2.3.1.86 | WP_015832082.1 or WP_015832478.1 | -
3OAR120: 3-oxoacyl-[acyl-carrier-protein] reductase (n-C12:0) | 3-Oxododecanoyl-[acyl-carrier protein] + H+ + NADPH <=> (R)-3-Hydroxydodecanoyl-[acyl-carrier protein] + NADP+ | cytosol | 2.3.1.86 | WP_012777457.1 or WP_012777658.1 or WP_015832084.1 or WP_015832256.1 | -
3HAD120: 3-hydroxyacyl-[acyl-carrier-protein] dehydratase (n-C12:0) | (R)-3-Hydroxydodecanoyl-[acyl-carrier protein] => H2O + Trans-Dodec-2-enoyl-[acyl-carrier protein] | cytosol | 4.2.1.59 | WP_015832098.1 or WP_015832479.1 | -
EAR120x: Enoyl-[acyl-carrier-protein] reductase (NADH) (n-C12:0) | H+ + NADH + Trans-Dodec-2-enoyl-[acyl-carrier protein] => Dodecanoyl-ACP (n-C12:0ACP) + NAD+ | cytosol | 2.3.1.- | WP_015832253.1 | -
3OAS140: 3-oxoacyl-[acyl-carrier-protein] synthase (n-C14:0) | Dodecanoyl-ACP (n-C12:0ACP) + H+ + Malonyl-[acyl-carrier protein] => 3-Oxotetradecanoyl-[acyl-carrier protein] + Acyl carrier protein + CO2 | cytosol | 2.3.1.86 | WP_015832082.1 or WP_015832478.1 | -
3OAR140: 3-oxoacyl-[acyl-carrier-protein] reductase (n-C14:0) | 3-Oxotetradecanoyl-[acyl-carrier protein] + H+ + NADPH <=> (R)-3-Hydroxytetradecanoyl-[acyl-carrier protein] + NADP+ | cytosol | 2.3.1.86 | WP_012777457.1 or WP_012777658.1 or WP_015832084.1 or WP_015832256.1 | -
3HAD140: 3-hydroxyacyl-[acyl-carrier-protein] dehydratase (n-C14:0) | (R)-3-Hydroxytetradecanoyl-[acyl-carrier protein] => H2O + Trans-Tetradec-2-enoyl-[acyl-carrier protein] | cytosol | 4.2.1.59 | WP_015832098.1 or WP_015832479.1 | -
EAR140x: Enoyl-[acyl-carrier-protein] reductase (NADH) (n-C14:0) | H+ + NADH + Trans-Tetradec-2-enoyl-[acyl-carrier protein] => Myristoyl-ACP (n-C14:0ACP) + NAD+ | cytosol | 2.3.1.- | WP_015832253.1 | -
3OAS160: 3-oxoacyl-[acyl-carrier-protein] synthase (n-C16:0) | H+ + Malonyl-[acyl-carrier protein] + Myristoyl-ACP (n-C14:0ACP) => 3-Oxohexadecanoyl-[acyl-carrier protein] + Acyl carrier protein + CO2 | cytosol | 2.3.1.86 | WP_015832082.1 or WP_015832478.1 | -
3OAR160: 3-oxoacyl-[acyl-carrier-protein] reductase (n-C16:0) | 3-Oxohexadecanoyl-[acyl-carrier protein] + H+ + NADPH <=> R-3-hydroxypalmitoyl-[acyl-carrier protein] + NADP+ | cytosol | 2.3.1.86 | WP_012777457.1 or WP_012777658.1 or WP_015832084.1 or WP_015832256.1 | -
3HAD160: 3-hydroxyacyl-[acyl-carrier-protein] dehydratase (n-C16:0) | R-3-hydroxypalmitoyl-[acyl-carrier protein] => H2O + Trans-Hexadec-2-enoyl-[acyl-carrier protein] | cytosol | 4.2.1.59 | WP_015832098.1 or WP_015832479.1 | -
EAR160x: Enoyl-[acyl-carrier-protein] reductase (NADH) (n-C16:0) | H+ + NADH + Trans-Hexadec-2-enoyl-[acyl-carrier protein] => NAD+ + Palmitoyl-ACP (n-C16:0ACP) | cytosol | 1.3.1.9 | WP_015832253.1 | -
3OAS180: 3-oxoacyl-[acyl-carrier-protein] synthase (n-C18:0) | H+ + Malonyl-[acyl-carrier protein] + Palmitoyl-ACP (n-C16:0ACP) => 3-Oxooctadecanoyl-[acyl-carrier protein] + Acyl carrier protein + CO2 | cytosol | 2.3.1.41 | WP_015832082.1 or WP_015832478.1 | -
3OAR180: 3-oxoacyl-[acyl-carrier-protein] reductase (n-C18:0) | 3-Oxooctadecanoyl-[acyl-carrier protein] + H+ + NADPH <=> (R)-3-Hydroxyoctadecanoyl-[acyl-carrier protein] + NADP+ | cytosol | 1.1.1.100 | WP_012777457.1 or WP_012777658.1 or WP_015832084.1 or WP_015832256.1 | -
3HAD180: 3-hydroxyacyl-[acyl-carrier-protein] dehydratase (n-C18:0) | (R)-3-Hydroxyoctadecanoyl-[acyl-carrier protein] => H2O + Trans-octadec-2-enoyl-[acyl-carrier protein] | cytosol | 4.2.1.61 | WP_015832098.1 or WP_015832479.1 | -
EAR180x: Enoyl-[acyl-carrier-protein] reductase (NADH) (n-C18:0) | H+ + NADH + Trans-octadec-2-enoyl-[acyl-carrier protein] => NAD+ + Octadecanoyl-ACP (n-C18:0ACP) | cytosol | 1.3.1.9 | WP_015832253.1 | -
EAR180y: Enoyl-[acyl-carrier-protein] reductase (NADPH) (n-C18:0) | H+ + NADPH + Trans-octadec-2-enoyl-[acyl-carrier protein] => NADP+ + Octadecanoyl-ACP (n-C18:0ACP) | cytosol | 1.3.1.10 | WP_015832253.1 | -
AACPS1: Acyl-[acyl-carrier-protein] synthetase (n-C14:0) | Acyl carrier protein + ATP + Tetradecanoate (n-C14:0) => AMP + Myristoyl-ACP (n-C14:0ACP) + Diphosphate | cytosol | 6.2.1.20 | WP_015833235.1 or WP_015833236.1 or (WP_015832083.1 and WP_015833235.1) | -
AACPS2: Acyl-[acyl-carrier-protein] synthetase  (n-C14:1) | Acyl carrier protein + ATP + Tetradecenoate (n-C14:1) => AMP + Diphosphate + Cis-tetradec-7-enoyl-[acyl-carrier protein] (n-C14:1) | cytosol | 6.2.1.20 | WP_015833235.1 or WP_015833236.1 or (WP_015832083.1 and WP_015833235.1) | -
3OAS161: 3-oxoacyl-[acyl-carrier-protein] synthase (n-C16:1) | H+ + Malonyl-[acyl-carrier protein] + Cis-tetradec-7-enoyl-[acyl-carrier protein] (n-C14:1) => 3-oxo-cis-palm-9-eoyl-[acyl-carrier protein] + Acyl carrier protein + CO2 | cytosol | 2.3.1.41 | WP_015832082.1 or WP_015832478.1 | -
3OAR161: 3-oxoacyl-[acyl-carrier-protein] reductase (n-C16:1) | 3-oxo-cis-palm-9-eoyl-[acyl-carrier protein] + H+ + NADPH => (R)-3-hydroxy-cis-palm-9-eoyl-[acyl-carrier protein] + NADP+ | cytosol | 1.1.1.100 | WP_012777457.1 or WP_012777658.1 or WP_015832084.1 or WP_015832256.1 | -
3HAD161: 3-hydroxyacyl-[acyl-carrier-protein] dehydratase (n-C16:1) | (R)-3-hydroxy-cis-palm-9-eoyl-[acyl-carrier protein] => H2O + Trans-3-cis-9-palmitoleoyl-[acyl-carrier protein] | cytosol | 4.2.1.61 | WP_015832098.1 or WP_015832479.1 | -
EAR161x: Enoyl-[acyl-carrier-protein] reductase (NADH) (n-C16:1) | H+ + NADH + Trans-3-cis-9-palmitoleoyl-[acyl-carrier protein] => Cis-hexadec-9-enoyl-[acyl-carrier protein] (n-C16:1) + NAD+ | cytosol | 1.3.1.9 | WP_015832253.1 | -
3OAS181: 3-oxoacyl-[acyl-carrier-protein] synthase (n-C18:1) | H+ + Cis-hexadec-9-enoyl-[acyl-carrier protein] (n-C16:1) + Malonyl-[acyl-carrier protein] => 3-oxo-cis-vacc-11-enoyl-[acyl-carrier protein] + Acyl carrier protein + CO2 | cytosol | 2.3.1.179 | WP_015832082.1 or WP_015832478.1 | -
3OAR181: 3-oxoacyl-[acyl-carrier-protein] reductase (n-C18:1) | 3-oxo-cis-vacc-11-enoyl-[acyl-carrier protein] + H+ + NADPH => (R)-3-hydroxy-cis-vacc-11-enoyl-[acyl-carrier protein] + NADP+ | cytosol | 1.1.1.100 | WP_012777457.1 or WP_012777658.1 or WP_015832084.1 or WP_015832256.1 | -
3HAD181: 3-hydroxyacyl-[acyl-carrier-protein] dehydratase (n-C18:1) | (R)-3-hydroxy-cis-vacc-11-enoyl-[acyl-carrier protein] => H2O + Trans-3-cis-11-vacceoyl-[acyl-carrier protein] | cytosol | 4.2.1.61 | WP_015832098.1 or WP_015832479.1 | -
EAR181x: Enoyl-[acyl-carrier-protein] reductase (NADH) (n-C18:1) | H+ + NADH + Trans-3-cis-11-vacceoyl-[acyl-carrier protein] => NAD+ + Cis-octadec-11-enoyl-[acyl-carrier protein] (n-C18:1) | cytosol | 1.3.1.9 | WP_015832253.1 | -
EAR181y: Enoyl-[acyl-carrier-protein] reductase (NADPH) (n-C18:1) | H+ + NADPH + Trans-3-cis-11-vacceoyl-[acyl-carrier protein] => NADP+ + Cis-octadec-11-enoyl-[acyl-carrier protein] (n-C18:1) | cytosol | 1.3.1.10 | WP_015832253.1 | -
AACPS3: Acyl-[acyl-carrier-protein] synthetase  (n-C16:0) | Acyl carrier protein + ATP + Hexadecanoate (n-C16:0) => AMP + Palmitoyl-ACP (n-C16:0ACP) + Diphosphate | cytosol | 6.2.1.20 | WP_015833235.1 or WP_015833236.1 or (WP_015832083.1 and WP_015833235.1) | -
AACPS4: Acyl-[acyl-carrier-protein] synthetase  (n-C16:1) | Acyl carrier protein + ATP + Hexadecenoate (n-C16:1) => AMP + Cis-hexadec-9-enoyl-[acyl-carrier protein] (n-C16:1) + Diphosphate | cytosol | - | WP_015833235.1 or WP_015833236.1 or (WP_015832083.1 and WP_015833235.1) | -
AACPS5: Acyl-[acyl-carrier-protein] synthetase  (n-C18:1) | Acyl carrier protein + ATP + Octadecenoate (n-C18:1) => AMP + Cis-octadec-11-enoyl-[acyl-carrier protein] (n-C18:1) + Diphosphate | cytosol | - | WP_015833235.1 or WP_015833236.1 or (WP_015832083.1 and WP_015833235.1) | -
AACPS6: Acyl-[acyl-carrier-protein] synthetase  (n-C18:0) | Acyl carrier protein + ATP + Octadecanoate (n-C18:0) => AMP + Octadecanoyl-ACP (n-C18:0ACP) + Diphosphate | cytosol | 6.2.1.20 | WP_015833236.1 or (WP_015832083.1 and WP_015833235.1) | -
AACPS7: Acyl-[acyl-carrier-protein] synthetase  (n-C12:0) | Acyl carrier protein + ATP + Dodecanoate (n-C12:0) => AMP + Dodecanoyl-ACP (n-C12:0ACP) + Diphosphate | cytosol | 6.2.1. | WP_015833236.1 or (WP_015832083.1 and WP_015833235.1) | -
AACPS8: Acyl-[acyl-carrier-protein] synthetase  (n-C10:0) | Acyl carrier protein + ATP + Decanoate (n-C10:0) => AMP + Decanoyl-ACP (n-C10:0ACP) + Diphosphate | cytosol | 6.2.1.20 | WP_015833236.1 or (WP_015832083.1 and WP_015833235.1) | -
FA100ACPHi: Fatty-acyl-ACP hydrolase | Decanoyl-ACP (n-C10:0ACP) + H2O => Acyl carrier protein + Decanoate (n-C10:0) + H+ | cytosol | 3.1.2.21 | - | -
AACPS9: Acyl-[acyl-carrier-protein] synthetase  (n-C8:0) | Acyl carrier protein + ATP + Octanoate (n-C8:0) => AMP + Octanoyl-ACP (n-C8:0ACP) + Diphosphate | cytosol | 6.2.1. | WP_015833236.1 or (WP_015832083.1 and WP_015833235.1) | -
EAR161y: Enoyl-[acyl-carrier-protein] reductase (NADPH) (n-C16:1) | H+ + NADPH + Trans-3-cis-9-palmitoleoyl-[acyl-carrier protein] => Cis-hexadec-9-enoyl-[acyl-carrier protein] (n-C16:1) + NADP+ | cytosol | 1.3.1.10 | WP_015832253.1 | -
EAR160y: Enoyl-[acyl-carrier-protein] reductase (NADPH) (n-C16:0) | H+ + NADPH + Trans-Hexadec-2-enoyl-[acyl-carrier protein] => NADP+ + Palmitoyl-ACP (n-C16:0ACP) | cytosol | 1.3.1.10 | WP_015832253.1 | -
EAR140y: Enoyl-[acyl-carrier-protein] reductase (NADPH) (n-C14:0) | H+ + NADPH + Trans-Tetradec-2-enoyl-[acyl-carrier protein] => Myristoyl-ACP (n-C14:0ACP) + NADP+ | cytosol | 2.3.1.86 | WP_015832253.1 | -
EAR120y: Enoyl-[acyl-carrier-protein] reductase (NADPH) (n-C12:0) | H+ + NADPH + Trans-Dodec-2-enoyl-[acyl-carrier protein] => Dodecanoyl-ACP (n-C12:0ACP) + NADP+ | cytosol | 2.3.1.86 | WP_015832253.1 | -
EAR100y: Enoyl-[acyl-carrier-protein] reductase (NADPH) (n-C10:0) | H+ + NADPH + Trans-Dec-2-enoyl-[acyl-carrier protein] => Decanoyl-ACP (n-C10:0ACP) + NADP+ | cytosol | 2.3.1.86 | WP_015832253.1 | -
T2DECAI: Trans-2-decenoyl-ACP isomerase | Trans-Dec-2-enoyl-[acyl-carrier protein] <=> Cis-dec-3-enoyl-[acyl-carrier protein] (n-C10:1) | cytosol | - | WP_015832479.1 | -
3OAS121: 3-oxoacyl-[acyl-carrier-protein] synthase (n-C12:1) | Cis-dec-3-enoyl-[acyl-carrier protein] (n-C10:1) + H+ + Malonyl-[acyl-carrier protein] => 3-oxo-cis-dodec-5-enoyl-[acyl-carrier protein] + Acyl carrier protein + CO2 | cytosol | 2.3.1.41 | WP_015832082.1 or WP_015832478.1 | -
3OAR121: 3-oxoacyl-[acyl-carrier-protein] reductase (n-C12:1) | 3-oxo-cis-dodec-5-enoyl-[acyl-carrier protein] + H+ + NADPH => (R)-3-hydroxy-cis-dodec-5-enoyl-[acyl-carrier protein] + NADP+ | cytosol | 1.1.1.100 | WP_012777457.1 or WP_012777658.1 or WP_015832084.1 or WP_015832256.1 | -
3HAD121: 3-hydroxyacyl-[acyl-carrier-protein] dehydratase (n-C12:1) | (R)-3-hydroxy-cis-dodec-5-enoyl-[acyl-carrier protein] => H2O + Trans-3-cis-5-dodecenoyl-[acyl-carrier protein] | cytosol | 4.2.1.61 | WP_015832098.1 or WP_015832479.1 | -
EAR121x: Enoyl-[acyl-carrier-protein] reductase (NADH) (n-C12:1) | H+ + NADH + Trans-3-cis-5-dodecenoyl-[acyl-carrier protein] => Cis-dodec-5-enoyl-[acyl-carrier protein] (n-C12:1) + NAD+ | cytosol | 1.3.1.9 | WP_015832253.1 | -
3OAS141: 3-oxoacyl-[acyl-carrier-protein] synthase (n-C14:1) | Cis-dodec-5-enoyl-[acyl-carrier protein] (n-C12:1) + H+ + Malonyl-[acyl-carrier protein] => 3-oxo-cis-myristol-7-eoyl-[acyl-carrier protein] + Acyl carrier protein + CO2 | cytosol | 2.3.1.41 | WP_015832082.1 or WP_015832478.1 | -
3OAR141: 3-oxoacyl-[acyl-carrier-protein] reductase (n-C14:1) | 3-oxo-cis-myristol-7-eoyl-[acyl-carrier protein] + H+ + NADPH => (R)-3-hydroxy-cis-myristol-7-eoyl-[acyl-carrier protein] + NADP+ | cytosol | 1.1.1.100 | WP_012777457.1 or WP_012777658.1 or WP_015832084.1 or WP_015832256.1 | -
3HAD141: 3-hydroxyacyl-[acyl-carrier-protein] dehydratase (n-C14:1) | (R)-3-hydroxy-cis-myristol-7-eoyl-[acyl-carrier protein] => H2O + Trans-3-cis-7-myristoleoyl-[acyl-carrier protein] | cytosol | 4.2.1.61 | WP_015832098.1 or WP_015832479.1 | -
EAR141x: Enoyl-[acyl-carrier-protein] reductase (NADH) (n-C14:1) | H+ + NADH + Trans-3-cis-7-myristoleoyl-[acyl-carrier protein] => NAD+ + Cis-tetradec-7-enoyl-[acyl-carrier protein] (n-C14:1) | cytosol | 1.3.1.9 | WP_015832253.1 | -
EAR141y: Enoyl-[acyl-carrier-protein] reductase (NADPH) (n-C14:1) | H+ + NADPH + Trans-3-cis-7-myristoleoyl-[acyl-carrier protein] => NADP+ + Cis-tetradec-7-enoyl-[acyl-carrier protein] (n-C14:1) | cytosol | 1.3.1.10 | WP_015832253.1 | -
EAR121y: Enoyl-[acyl-carrier-protein] reductase (NADPH) (n-C12:1) | H+ + NADPH + Trans-3-cis-5-dodecenoyl-[acyl-carrier protein] => Cis-dodec-5-enoyl-[acyl-carrier protein] (n-C12:1) + NADP+ | cytosol | 1.3.1.10 | WP_015832253.1 | -
EAR80y: Enoyl-[acyl-carrier-protein] reductase (NADPH) (n-C8:0) | H+ + NADPH + Trans-Oct-2-enoyl-[acyl-carrier protein] => NADP+ + Octanoyl-ACP (n-C8:0ACP) | cytosol | 2.3.1.86 | WP_015832253.1 | -
EAR60y: Enoyl-[acyl-carrier-protein] reductase (NADPH) (n-C6:0) | H+ + NADPH + Trans-Hex-2-enoyl-[acyl-carrier protein] => Hexanoyl-ACP (n-C6:0ACP) + NADP+ | cytosol | 2.3.1.86 | WP_015832253.1 | -
EAR40y: Enoyl-[acyl-carrier-protein] reductase (NADPH) (n-C4:0) | But-2-enoyl-[acyl-carrier protein] + H+ + NADPH => Butyryl-ACP (n-C4:0ACP) + NADP+ | cytosol | 2.3.1.86 | WP_015832253.1 | -
ALAALAr: D-alanine-D-alanine ligase (reversible) | 2 D-Alanine + ATP <=> ADP + D-Alanyl-D-alanine + H+ + Phosphate | cytosol | 6.3.2.4 | WP_015832938.1 | -
UGMDDS: UDP-N-acetylmuramoyl-L-alanyl-D-glutamyl-meso-2,6-diaminopimeloyl-D-alanyl-D-alanine synthetase | D-Alanyl-D-alanine + ATP + UDP-N-acetylmuramoyl-L-alanyl-D-gamma-glutamyl-meso-2,6-diaminopimelate => ADP + H+ + Phosphate + UDP-N-acetylmuramoyl-L-alanyl-D-glutamyl-meso-2,6-diaminopimeloyl-D-alanyl-D-alanine | cytosol | 6.3.2.10 | WP_015832945.1 | -
PAPPT3: Phospho-N-acetylmuramoyl-pentapeptide-transferase (meso-2,6-diaminopimelate) | Undecaprenyl phosphate + UDP-N-acetylmuramoyl-L-alanyl-D-glutamyl-meso-2,6-diaminopimeloyl-D-alanyl-D-alanine => Undecaprenyl-diphospho-N-acetylmuramoyl-L-alanyl-D-glutamyl-meso-2,6-diaminopimeloyl-D-alanyl-D-alanine + UMP | cytosol | 2.7.8.13 | WP_015832944.1 | -
UAGPT3: UDP-N-acetylglucosamine-N-acetylmuramyl-(pentapeptide)pyrophosphoryl-undecaprenol N-acetylglucosamine transferase | UDP-N-acetyl-D-glucosamine + Undecaprenyl-diphospho-N-acetylmuramoyl-L-alanyl-D-glutamyl-meso-2,6-diaminopimeloyl-D-alanyl-D-alanine => H+ + Undecaprenyl-diphospho-N-acetylmuramoyl-(N-acetylglucosamine)-L-ala-D-glu-meso-2,6-diaminopimeloyl-D-ala-D-ala + UDP | cytosol | 2.4.1.227 | WP_015832941.1 | -
FACOAE180: Fatty-acid-CoA thioesterase (octadecanoate) | H2O + Stearoyl-CoA (n-C18:0CoA) => CoA + H+ + Octadecanoate (n-C18:0) | cytosol | 3.1.2.2 | - | -
FACOAE80: Fatty-acid-CoA thioesterase (octanoate) | H2O + Octanoyl-CoA (n-C8:0CoA) => CoA + H+ + Octanoate (n-C8:0) | cytosol | - | - | -
FACOAL120t2pp: Fatty-acid-CoA ligase (dodecanoate transport via vectoral Co-A coupling) | ATP [cytosol] + CoA [cytosol] + Dodecanoate (n-C12:0) [periplasm] + H+ [periplasm] => AMP [cytosol] + Dodecanoyl-CoA (n-C12:0CoA) [cytosol] + H+ [cytosol] + Diphosphate [cytosol] | several | - | WP_012777407.1 or WP_015831710.1 | -
FACOAL140t2pp: Fatty-acid-CoA ligase (tetradecanoate transport via vectoral Co-A coupling) | ATP [cytosol] + CoA [cytosol] + H+ [periplasm] + Tetradecanoate (n-C14:0) [periplasm] => AMP [cytosol] + H+ [cytosol] + Diphosphate [cytosol] + Tetradecanoyl-CoA (n-C14:0CoA) [cytosol] | several | - | WP_012777407.1 or WP_015831710.1 | -
FACOAE140: Fatty-acid-CoA thioesterase (tetradecanoate) | H2O + Tetradecanoyl-CoA (n-C14:0CoA) => CoA + H+ + Tetradecanoate (n-C14:0) | cytosol | 3.1.2.2 | - | -
FACOAL141t2pp: Fatty-acid-CoA ligase (tetradecenoate transport via vectoral Co-A coupling) | ATP [cytosol] + CoA [cytosol] + H+ [periplasm] + Tetradecenoate (n-C14:1) [periplasm] => AMP [cytosol] + H+ [cytosol] + Diphosphate [cytosol] + Tetradecenoyl-CoA (n-C14:1CoA) [cytosol] | several | - | WP_012777407.1 | -
FACOAL160t2pp: Fatty-acid-CoA ligase (hexadecanoate transport via vectoral Co-A coupling) | ATP [cytosol] + CoA [cytosol] + H+ [periplasm] + Hexadecanoate (n-C16:0) [periplasm] => AMP [cytosol] + H+ [cytosol] + Palmitoyl-CoA (n-C16:0CoA) [cytosol] + Diphosphate [cytosol] | several | - | WP_012777407.1 or WP_015831710.1 | -
FACOAL161t2pp: Fatty-acid-CoA ligase (hexadecenoate transport via vectoral Co-A coupling) | ATP [cytosol] + CoA [cytosol] + H+ [periplasm] + Hexadecenoate (n-C16:1) [periplasm] => AMP [cytosol] + H+ [cytosol] + Hexadecenoyl-CoA (n-C16:1CoA) [cytosol] + Diphosphate [cytosol] | several | - | WP_012777407.1 | -
FACOAE161: Fatty-acid-CoA thioesterase (hexadecenoate) | H2O + Hexadecenoyl-CoA (n-C16:1CoA) => CoA + H+ + Hexadecenoate (n-C16:1) | cytosol | - | - | -
FACOAL181t2pp: Fatty-acid-CoA ligase (octadecenoate transport via vectoral Co-A coupling) | ATP [cytosol] + CoA [cytosol] + H+ [periplasm] + Octadecenoate (n-C18:1) [periplasm] => AMP [cytosol] + H+ [cytosol] + Octadecenoyl-CoA (n-C18:1CoA) [cytosol] + Diphosphate [cytosol] | several | - | WP_012777407.1 | -
FACOAL60t2pp: Fatty-acid-CoA ligase (hexanoate transport via vectoral Co-A coupling) | ATP [cytosol] + CoA [cytosol] + H+ [periplasm] + Hexanoate (n-C6:0) [periplasm] => AMP [cytosol] + H+ [cytosol] + Hexanoyl-CoA (n-C6:0CoA) [cytosol] + Diphosphate [cytosol] | several | - | WP_012777407.1 or WP_015831710.1 | -
G1PACT: Glucosamine-1-phosphate N-acetyltransferase | Acetyl-CoA + D-Glucosamine 1-phosphate => N-Acetyl-D-glucosamine 1-phosphate + CoA + H+ | cytosol | 2.3.1.157 | WP_015833264.1 | -
UAGDP: UDP-N-acetylglucosamine diphosphorylase | N-Acetyl-D-glucosamine 1-phosphate + H+ + UTP => Diphosphate + UDP-N-acetyl-D-glucosamine | cytosol | 2.7.7.23 | WP_015833264.1 | -
UAGCVT: UDP-N-acetylglucosamine 1-carboxyvinyltransferase | Phosphoenolpyruvate + UDP-N-acetyl-D-glucosamine => Phosphate + UDP-N-acetyl-3-O-(1-carboxyvinyl)-D-glucosamine | cytosol | 2.5.1.7 | WP_015831261.1 | -
UAPGR: UDP-N-acetylenolpyruvoylglucosamine reductase | H+ + NADPH + UDP-N-acetyl-3-O-(1-carboxyvinyl)-D-glucosamine => NADP+ + UDP-N-acetylmuramate | cytosol | 1.3.1.98 | WP_015832939.1 | -
UAMAS: UDP-N-acetylmuramoyl-L-alanine synthetase | L-Alanine + ATP + UDP-N-acetylmuramate => ADP + H+ + Phosphate + UDP-N-acetylmuramoyl-L-alanine | cytosol | 6.3.2.8 | WP_015832940.1 | -
UAMAGS: UDP-N-acetylmuramoyl-L-alanyl-D-glutamate synthetase | ATP + D-Glutamate + UDP-N-acetylmuramoyl-L-alanine => ADP + H+ + Phosphate + UDP-N-acetylmuramoyl-L-alanyl-D-glutamate | cytosol | 6.3.2.9 | WP_015832943.1 | -
UAAGDS: UDP-N-acetylmuramoyl-L-alanyl-D-glutamyl-meso-2,6-diaminopimelate synthetase | Meso-2,6-Diaminoheptanedioate + ATP + UDP-N-acetylmuramoyl-L-alanyl-D-glutamate => ADP + H+ + Phosphate + UDP-N-acetylmuramoyl-L-alanyl-D-gamma-glutamyl-meso-2,6-diaminopimelate | cytosol | 6.3.2.13 | WP_015832946.1 | -
G1PTT: Glucose-1-phosphate thymidylyltransferase | DTTP + D-Glucose 1-phosphate + H+ => DTDPglucose + Diphosphate | cytosol | 2.7.7.24 | WP_015831972.1 or WP_015832304.1 | -
TDPGDH: DTDPglucose 4,6-dehydratase | DTDPglucose => DTDP-4-dehydro-6-deoxy-D-glucose + H2O | cytosol | 4.2.1.46 | WP_015831973.1 or WP_015832305.1 or WP_041928542.1 | -
TDPDRE: DTDP-4-dehydrorhamnose 3,5-epimerase | DTDP-4-dehydro-6-deoxy-D-glucose => DTDP-4-dehydro-6-deoxy-L-mannose | cytosol | 5.1.3.13 | WP_015832303.1 | -
TDPDRR: DTDP-4-dehydrorhamnose reductase | DTDP-4-dehydro-6-deoxy-L-mannose + H+ + NADPH => DTDP-L-rhamnose + NADP+ | cytosol | 1.1.1.133 | WP_015832302.1 | -
GALUi: UTP-glucose-1-phosphate uridylyltransferase (irreversible) | D-Glucose 1-phosphate + H+ + UTP => Diphosphate + UDPglucose | cytosol | 2.7.7.9 | WP_015832721.1 | -
UDPGD: UDPglucose 6-dehydrogenase | H2O + 2 NAD+ + UDPglucose => 3 H+ + 2 NADH + UDP-D-glucuronate | cytosol | 1.1.1.22 | WP_015832724.1 | -
GF6PTA: Glutamine-fructose-6-phosphate transaminase | D-Fructose 6-phosphate + L-Glutamine => D-Glucosamine 6-phosphate + L-Glutamate | cytosol | 2.6.1.16 | WP_015833263.1 | -
PGAMT: Phosphoglucosamine mutase | D-Glucosamine 1-phosphate <=> D-Glucosamine 6-phosphate | cytosol | 5.4.2.10 | WP_015831966.1 or WP_015832637.1 or WP_015832723.1 | -
GLUR: Glutamate racemase | D-Glutamate <=> L-Glutamate | cytosol | 5.1.1.3 | WP_015832819.1 | -
MI1PP: Myo-inositol 1-phosphatase | H2O + 1D-myo-Inositol 1-phosphate => Myo-Inositol + Phosphate | cytosol | 3.1.3.25 | WP_041928567.1 | -
UDCPDP: Undecaprenyl-diphosphatase | H2O + Undecaprenyl diphosphate => H+ + Phosphate + Undecaprenyl phosphate | cytosol | - | WP_012777398.1 | -
GDPMNP: GDP-mannose phyrophosphatase | GDP-D-mannose + H2O => GMP + 2 H+ + D-Mannose 1-phosphate | cytosol | 3.6.1.21 | - | -
MAN1PT2: Mannose-1-phosphate guanylyltransferase (GDP) | GDP + H+ + D-Mannose 1-phosphate => GDP-D-mannose + Phosphate | cytosol | 2.7.7.22 | WP_015832722.1 or WP_041928524.1 | -